Glycolysis / Gluconeogenesis in Psychrobacter glaciei
Subsystem of Psychrobacter_glaciei_A27_bc71__testmultiplegenomes_RAST_fbamodel_SEED_model (TheMEMOLab/SalmonMicrobialGenomeAtlas_SMGA), a genome-scale metabolic model of Psychrobacter glaciei. It holds 16 reactions and 29 genes.
The model file names no subsystems; reactions are grouped by the subsystem or pathway that their identifiers have in BiGG, VMH, KEGG or MetaCyc, so a group may be only a fragment of its pathway.

1. beta-D-Glucose 6-phosphate ketol-isomerase (rxn02380_c0), EC 5.3.1.9
   beta-D-Glucose 6-phosphate <=> D-fructose-6-phosphate  (cytosol_0)
   Genes: Psychrobacter_glaciei_A27_bc71__testmultiplegenomes.RAST.CDS.325

2. 2-Phospho-D-glycerate 2,3-phosphomutase (rxn01106_c0), EC 5.4.2.1, 5.4.2.11, 5.4.2.12
   2-Phospho-D-glycerate <=> 3-Phosphoglycerate  (cytosol_0)
   Genes: Psychrobacter_glaciei_A27_bc71__testmultiplegenomes.RAST.CDS.1115 or Psychrobacter_glaciei_A27_bc71__testmultiplegenomes.RAST.CDS.1114

3. ATP:3-phospho-D-glycerate 1-phosphotransferase (rxn01100_c0), EC 2.7.2.3
   ATP + 3-Phosphoglycerate <=> ADP + 1,3-Bisphospho-D-glycerate  (cytosol_0)
   Genes: Psychrobacter_glaciei_A27_bc71__testmultiplegenomes.RAST.CDS.1125

4. D-Glyceraldehyde-3-phosphate:NAD+ oxidoreductase(phosphorylating) (rxn00781_c0), EC 1.2.1.12, 1.2.1.59
   NAD + Phosphate + Glyceraldehyde3-phosphate <=> NADH + H+ + 1,3-Bisphospho-D-glycerate  (cytosol_0)
   Genes: Psychrobacter_glaciei_A27_bc71__testmultiplegenomes.RAST.CDS.2421

5. D-Glyceraldehyde-3-phosphate:NADP+ oxidoreductase(phosphorylating) (rxn00782_c0), EC 1.2.1.13, 1.2.1.59
   NADPH + H+ + 1,3-Bisphospho-D-glycerate => NADP + Phosphate + Glyceraldehyde3-phosphate  (cytosol_0)
   Genes: Psychrobacter_glaciei_A27_bc71__testmultiplegenomes.RAST.CDS.2350

6. D glyceraldehyde 3 phosphate aldose ketose isomerase (rxn00747_c0), EC 5.3.1.1
   Glyceraldehyde3-phosphate <=> Glycerone-phosphate  (cytosol_0)
   Genes: Psychrobacter_glaciei_A27_bc71__testmultiplegenomes.RAST.CDS.251

7. Ethanol:NAD+ oxidoreductase (rxn00543_c0), EC 1.1.1.1, 1.1.1.71
   NAD + Ethanol <=> NADH + H+ + Acetaldehyde  (cytosol_0)
   Genes: Psychrobacter_glaciei_A27_bc71__testmultiplegenomes.RAST.CDS.49 or Psychrobacter_glaciei_A27_bc71__testmultiplegenomes.RAST.CDS.1881 or Psychrobacter_glaciei_A27_bc71__testmultiplegenomes.RAST.CDS.3015 or Psychrobacter_glaciei_A27_bc71__testmultiplegenomes.RAST.CDS.3016

8. Acetaldehyde:NAD+ oxidoreductase (rxn00506_c0), EC 1.2.1.3, 1.2.1.5
   H2O + NAD + Acetaldehyde => NADH + Acetate + 2 H+  (cytosol_0)
   Genes: Psychrobacter_glaciei_A27_bc71__testmultiplegenomes.RAST.CDS.1577 or Psychrobacter_glaciei_A27_bc71__testmultiplegenomes.RAST.CDS.1397 or Psychrobacter_glaciei_A27_bc71__testmultiplegenomes.RAST.CDS.1977 or Psychrobacter_glaciei_A27_bc71__testmultiplegenomes.RAST.CDS.1434 or Psychrobacter_glaciei_A27_bc71__testmultiplegenomes.RAST.CDS.1433 or Psychrobacter_glaciei_A27_bc71__testmultiplegenomes.RAST.CDS.2423

9. Acetate:CoA ligase (AMP-forming) (rxn00175_c0), EC 6.2.1.1
   ATP + CoA + Acetate => PPi + AMP + Acetyl-CoA + H+  (cytosol_0)
   Genes: Psychrobacter_glaciei_A27_bc71__testmultiplegenomes.RAST.CDS.2104 or (Psychrobacter_glaciei_A27_bc71__testmultiplegenomes.RAST.CDS.445 or Psychrobacter_glaciei_A27_bc71__testmultiplegenomes.RAST.CDS.446)

10. Acetaldehyde:NADP+ oxidoreductase (rxn00507_c0), EC 1.2.1.3, 1.2.1.4, 1.2.1.5
   H2O + NADP + Acetaldehyde => NADPH + Acetate + 2 H+  (cytosol_0)
   Genes: Psychrobacter_glaciei_A27_bc71__testmultiplegenomes.RAST.CDS.1650 or Psychrobacter_glaciei_A27_bc71__testmultiplegenomes.RAST.CDS.2159 or Psychrobacter_glaciei_A27_bc71__testmultiplegenomes.RAST.CDS.1651

11. 2 phospho D glycerate hydro lyase phosphoenolpyruvate forming (rxn00459_c0), EC 4.2.1.11
   2-Phospho-D-glycerate <=> H2O + Phosphoenolpyruvate  (cytosol_0)
   Genes: Psychrobacter_glaciei_A27_bc71__testmultiplegenomes.RAST.CDS.2459

12. alpha-D-Glucose 1-phosphate 1,6-phosphomutase (rxn00704_c0), EC 5.4.2.2, 5.4.2.5
   D-glucose-6-phosphate => Glucose-1-phosphate  (cytosol_0)
   Genes: unknown gene

13. 2-(alpha-Hydroxyethyl)thiamine diphosphate:lipoamide (rxn02342_c0), EC 1.2.4.1
   Lipoamide + 2-Hydroxyethyl-ThPP => TPP + S-Acetyldihydrolipoamide  (cytosol_0)
   Genes: Psychrobacter_glaciei_A27_bc71__testmultiplegenomes.RAST.CDS.2024

14. pyruvate thiamin diphosphate acetaldehydetransferase decarboxylating (rxn00011_c0), EC 1.2.4.1, 2.2.1.6, 4.1.1.1
   Pyruvate + TPP + H+ => CO2 + 2-Hydroxyethyl-ThPP  (cytosol_0)
   Genes: (Psychrobacter_glaciei_A27_bc71__testmultiplegenomes.RAST.CDS.893 and Psychrobacter_glaciei_A27_bc71__testmultiplegenomes.RAST.CDS.892) or Psychrobacter_glaciei_A27_bc71__testmultiplegenomes.RAST.CDS.1384 or Psychrobacter_glaciei_A27_bc71__testmultiplegenomes.RAST.CDS.2024

15. rxn00544 (rxn00544_c0), EC 4.1.1.1
   2-Hydroxyethyl-ThPP => TPP + Acetaldehyde  (cytosol_0)
   Genes: Psychrobacter_glaciei_A27_bc71__testmultiplegenomes.RAST.CDS.1384

16. acetyl-CoA:enzyme N6-(dihydrolipoyl)lysine S-acetyltransferase (rxn01871_c0), EC 2.3.1.12
   CoA + S-Acetyldihydrolipoamide => Acetyl-CoA + Dihydrolipoamide  (cytosol_0)
   Genes: Psychrobacter_glaciei_A27_bc71__testmultiplegenomes.RAST.CDS.2023